MapMan bin: DNA damage response > DNA repair polymerase activities > DNA polymerase eta (POLH)
Species: Tripterygium wilfordii
Database: MapMan bin assignment (PLAZA 5.0)
Identifier: 14.2.1
Parent bin: DNA damage response > DNA repair polymerase activities

Genes assigned to this bin (1):
- TWI63G0015
